Organism: Flavobacterium aquaticum. Proteins placed by automatic annotation (unreviewed entries).

Other members. Genes: B0I03_104167 (A0A327YQ69)

Pathway: dimethylallyl diphosphate biosynthesis (isoprenoid biosynthesis) in Flavobacterium aquaticum.
